Pathway: Flagellar assembly - Enterobacter quasiroggenkampii
KEGG pathway equ02040
Organism: Enterobacter quasiroggenkampii (Prokaryotes > Bacteria > Enterobacteria > Enterobacter)
The steps and any description are KEGG's general ones. This genome's genes are matched to them by orthology.
Class: Cellular Processes > Cell motility

## Genes
fliE (OM418_13785): flagellar hook-basal body complex protein FliE [K02408]
fliF (OM418_13790): flagellar basal-body MS-ring/collar protein FliF [K02409]
fliG (OM418_13795): flagellar motor switch protein FliG [K02410]
fliH (OM418_13800): flagellar assembly protein FliH [K02411]
fliI (OM418_13805): flagellar protein export ATPase FliI [K02412; EC 7.4.2.8]
fliJ (OM418_13810): flagellar export protein FliJ [K02413]
fliK (OM418_13815): flagellar hook length control protein FliK [K02414]
fliL (OM418_13820): flagellar basal body-associated protein FliL [K02415]
fliM (OM418_13825): flagellar motor switch protein FliM [K02416]
fliN (OM418_13830): flagellar motor switch protein FliN [K02417]
fliO (OM418_13835): flagellar biosynthetic protein FliO [K02418]
fliP (OM418_13840): flagellar type III secretion system pore protein FliP [K02419]
fliQ (OM418_13845): flagellar biosynthesis protein FliQ [K02420]
OM418_13460: flagellar protein FlhE [K03516]
flhA (OM418_13465): flagellar biosynthesis protein FlhA [K02400]
flhB (OM418_13470): flagellar biosynthesis protein FlhB [K02401]
flgA (OM418_08145): flagellar basal body P-ring formation chaperone FlgA [K02386]
flgB (OM418_08150): flagellar basal body rod protein FlgB [K02387]
flgC (OM418_08155): flagellar basal body rod protein FlgC [K02388]
flgD (OM418_08160): flagellar hook assembly protein FlgD [K02389]
flgE (OM418_08165): flagellar hook protein FlgE [K02390]
OM418_08170: flagellar basal body rod protein FlgF [K02391]
flgG (OM418_08175): flagellar basal-body rod protein FlgG [K02392]
flgH (OM418_08180): flagellar basal body L-ring protein FlgH [K02393]
OM418_08185: flagellar basal body P-ring protein FlgI [K02394]
flgJ (OM418_08190): flagellar assembly peptidoglycan hydrolase FlgJ [K02395]
flgK (OM418_08195): flagellar hook-associated protein FlgK [K02396]
flgL (OM418_08200): flagellar hook-associated protein FlgL [K02397]
OM418_13755: flagellin [K02406]
fliD (OM418_13760): flagellar filament capping protein FliD [K02407]
fliS (OM418_13765): flagellar export chaperone FliS [K02422]
fliT (OM418_13770): flagella biosynthesis regulatory protein FliT [K02423]
motA (OM418_13550): flagellar motor stator protein MotA [K02556]
motB (OM418_13545): flagellar motor protein MotB [K02557]
flgM (OM418_08140): flagellar biosynthesis anti-sigma factor FlgM [K02398]
flgN (OM418_08135): flagella biosynthesis chaperone FlgN [K02399]
tcyJ (OM418_13735): cystine ABC transporter substrate-binding protein [K02424]
fliZ (OM418_13740): flagella biosynthesis regulatory protein FliZ [K02425]
rpoD (OM418_18990): RNA polymerase sigma factor RpoD [K03086]
flhD (OM418_13560): flagellar transcriptional regulator FlhD [K02403]
flhC (OM418_13555): flagellar transcriptional regulator FlhC [K02402]
rpoN (OM418_19780): RNA polymerase factor sigma-54 [K03092]
OM418_13745: RNA polymerase sigma factor FliA [K02405]
